AGORA2 Staphylococcus vitulinus F1028: Folate metabolism
Organism: Staphylococcus vitulinus F1028
28 reactions and 20 genes.

1. 4-amino-4-deoxychorismate synthase, EC 2.6.1.85
   chorismate + L-glutamine → 4-amino-4-deoxychorismate + L-glutamate  (cytosol)
   Genes: 1167632.5.1082_22.peg or 1167632.5.1083_21.peg
   MetaNetX MNXR30623

2. 4-aminobenzoate synthase, EC 4.1.3.38
   4-amino-4-deoxychorismate → 4-Aminobenzoate + H+ + Pyruvate  (cytosol)
   Genes: 1167632.5.1082_22.peg
   MetaNetX MNXR467

3. dihydropteroate synthase, EC 2.5.1.15
   2-Amino-4-hydroxy-6-hydroxymethyl-7,8-dihydropteridine + 4-Aminobenzoate → Dihydropteroate + H2O  (cytosol)
   Genes: g.25042.CDS.257
   MetaNetX MNXR1587

4. dihydrofolate synthase, EC 6.3.2.12
   ATP + Dihydropteroate + L-glutamate → ADP + 7,8-Dihydrofolate + H+ + phosphate  (cytosol)
   Genes: 1167632.5.162_11_19.peg
   MetaNetX MNXR32670

5. dihydrofolate reductase, EC 1.5.1.3
   7,8-Dihydrofolate + NADP+ ⇌ Folate + NADPH  (cytosol)
   Genes: g.25042.CDS.1346
   MetaNetX MNXR2269

6. Dihydrofolate Reductase, EC 1.5.1.3
   7,8-Dihydrofolate + H+ + NADPH ⇌ NADP+ + 5,6,7,8-Tetrahydrofolate  (cytosol)
   Genes: 1167632.5.1164_12.peg
   Rhea 15012; KEGG R00939; MetaNetX MNXR97401

7. TetrahydrofolateL-glutamate gamma-ligase (ADP-forming), EC 6.3.2.17
   ATP + L-glutamate + 5,6,7,8-Tetrahydrofolate → ADP + H+ + phosphate + Tetrahydrofolyl-[Glu](2)  (cytosol)
   Genes: 1167632.5.162_11_19.peg
   MetaNetX MNXR82872

8. Formate-Tetrahydrofolate Ligase, EC 6.3.2.17
   ATP + Formate + 5,6,7,8-Tetrahydrofolate → 10-Formyltetrahydrofolate + ADP + phosphate  (cytosol)
   Genes: g.25042.CDS.1335
   MetaNetX MNXR2319

9. Folylpolyglutamate Synthetase (10Fthf), EC 6.3.2.17
   10-Formyltetrahydrofolate + ATP + 4 L-glutamate → 10-formyltetrahydrofolate-[Glu](5) + ADP + 3 H2O + H+ + phosphate  (cytosol)
   Genes: g.25042.CDS.663 and g.25042.CDS.663
   MetaNetX MNXR81305

10. formyltetrahydrofolate deformylase, EC 3.5.1.10
   10-Formyltetrahydrofolate + H2O → Formate + H+ + 5,6,7,8-Tetrahydrofolate  (cytosol)
   Genes: g.25042.CDS.1979
   MetaNetX MNXR2317

11. Glutamate formiminotransferase (EC 2.1.2.5) @ Glutamate formyltransferase
   5-Formiminotetrahydrofolate + L-glutamate ⇌ N-Formimidoyl-L-glutamate + H+ + 5,6,7,8-Tetrahydrofolate  (cytosol)
   Genes: g.25042.CDS.325
   MetaNetX MNXR32839

12. Glycine Cleavage System, EC 2.1.2.10
   Glycine + NAD+ + 5,6,7,8-Tetrahydrofolate → CO2 + 5,10-Methylenetetrahydrofolate + NADH + Ammonium  (cytosol)
   Genes: g.25042.CDS.1468
   MetaNetX MNXR83036

13. methylenetetrahydrofolate reductase NADPH2, EC 1.5.1.20
   5-Methyltetrahydrofolate + NADP+ ⇌ 2 H+ + 5,10-Methylenetetrahydrofolate + NADPH  (cytosol)
   Genes: g.25042.CDS.1184
   MetaNetX MNXR3645

14. Methylenetetrahydrofolate Dehydrogenase (NADP), EC 1.5.1.5
   5,10-Methylenetetrahydrofolate + NADP+ ⇌ 5,10-Methenyltetrahydrofolate + NADPH  (cytosol)
   Genes: g.25042.CDS.1459 and g.25042.CDS.1459
   Rhea 22815; KEGG R01220; MetaNetX MNXR101749

15. aminomethyltransferase
   5-formyltetrahydrofolate(2-) + H+ ⇌ H2O + 5,10-Methenyltetrahydrofolate  (cytosol)
   Genes: g.25042.CDS.1468
   MetaNetX MNXR2272

16. Methenyltetrahydrofolate Cyclohydrolase, EC 3.5.4.9
   H2O + 5,10-Methenyltetrahydrofolate ⇌ 10-Formyltetrahydrofolate + H+  (cytosol)
   Genes: g.25042.CDS.1335 or (g.25042.CDS.1459 and g.25042.CDS.1459)
   Rhea 23703; KEGG R01655; MetaNetX MNXR101748

17. dihydropteroate synthase, EC 2.5.1.15
   2-Amino-4-hydroxy-6-hydroxymethyl-7,8-dihydropteridine diphosphate + 4-Aminobenzoate → Dihydropteroate + Diphosphate  (cytosol)
   Genes: 1167632.5.657.peg
   MetaNetX MNXR69004

18. alkaline phosphatase (Dihydroneopterin), EC 3.1.3.1
   7,8-dihydroneopterin 3-triphosphate(4-) + 3 H2O → Dihydroneopterin + 2 H+ + 3 phosphate  (cytosol)
   Genes: g.25042.CDS.2479
   MetaNetX MNXR603

19. dihydroneopterin aldolase, EC 4.1.2.25
   Dihydroneopterin → 2-Amino-4-hydroxy-6-hydroxymethyl-7,8-dihydropteridine + glycolaldehyde  (cytosol)
   Genes: 1167632.5.658_7.peg
   MetaNetX MNXR1567

20. 2-amino-4-hydroxy-6-hydroxymethyldihydropteridine diphosphokinase, EC 2.7.6.3
   2-Amino-4-hydroxy-6-hydroxymethyl-7,8-dihydropteridine + ATP → 2-Amino-4-hydroxy-6-hydroxymethyl-7,8-dihydropteridine diphosphate + AMP + H+  (cytosol)
   Genes: 1167632.5.659.peg
   MetaNetX MNXR55638

21. Meso-diaminopimelate D-dehydrogenase, EC 1.4.1.16
   meso-2,6-Diaminoheptanedioate + H2O + NADP+ ⇌ H+ + L-2-Amino-6-oxopimelate + NADPH + Ammonium  (cytosol)
   Genes: 1167632.5.732.peg
   MetaNetX MNXR93769

22. Dihydroneopterin triphosphate pyrophosphatase, EC 3.6.1.-
   7,8-dihydroneopterin 3-triphosphate(4-) + H2O → Dihydroneopterin monophosphate + H+ + Diphosphate  (cytosol)
   MetaNetX MNXR1717

23. Dihydroneopterin monophosphate dephosphorylase, EC 3.6.1.-
   Dihydroneopterin monophosphate + H2O → Dihydroneopterin + phosphate  (cytosol)
   MetaNetX MNXR1716

24. 5-Formethyltetrahydrofolate Cyclo-Ligase, EC 6.3.3.2
   5-formyltetrahydrofolate(2-) + ATP → ADP + 5,10-Methenyltetrahydrofolate + phosphate  (cytosol)
   Genes: g.25042.CDS.1641
   Rhea 10491; KEGG R02301; MetaNetX MNXR99668

25. GTP 7, 8-8, 9-Dihydrolase, EC 3.5.4.16
   GTP + H2O → Formamidopyrimidine nucleoside triphosphate  (cytosol)
   Genes: g.25042.CDS.1728
   MetaNetX MNXR2834

26. Formamidopyrimidine Nucleoside Triphosphate 7, 8-8, 9-Dihydrolase, EC 3.5.4.16
   Formamidopyrimidine nucleoside triphosphate + H2O → 2,5-Diaminopyrimidine nucleoside triphosphate + Formate + H+  (cytosol)
   Genes: g.25042.CDS.1728
   MetaNetX MNXR85297

27. GTP 7, 8-8, 9-Dihydrolase, EC 3.5.4.16
   2,5-Diaminopyrimidine nucleoside triphosphate → 2,5-Diamino-6-(5-triphosphoryl-3,4-trihydroxy-2-oxopentyl)- amino-4-oxopyrimidine  (cytosol)
   Genes: g.25042.CDS.1728
   MetaNetX MNXR74388

28. 2-Amino-4-Hydroxy-6- (Erythro-1, 2, 3-Trihydroxypropyl) Dihydropteridine Triphosphate 7, 8-8, 9-Dihydrolase, EC 3.5.4.16
   7,8-dihydroneopterin 3-triphosphate(4-) + H2O → 2,5-Diamino-6-(5-triphosphoryl-3,4-trihydroxy-2-oxopentyl)- amino-4-oxopyrimidine  (cytosol)
   Genes: g.25042.CDS.1728
   MetaNetX MNXR74304

Genes: 1167632.5.1082_22.peg, 1167632.5.1083_21.peg, g.25042.CDS.2479, 1167632.5.732.peg, g.25042.CDS.1346, 1167632.5.1164_12.peg, 1167632.5.162_11_19.peg, 1167632.5.658_7.peg, g.25042.CDS.257, 1167632.5.657.peg, g.25042.CDS.1468, g.25042.CDS.663, g.25042.CDS.1641, g.25042.CDS.1979, g.25042.CDS.1335, g.25042.CDS.325, 1167632.5.659.peg, g.25042.CDS.1184, g.25042.CDS.1459, g.25042.CDS.1728